# Protein biosynthesis > organelle machinery > plastidial ribosome > small ribosomal subunit proteome > component psRPS6

Organism: Prasinoderma coloniale
Source: MapMan bin assignment (PLAZA 5.0)

Genes assigned to this bin (1):
- PRCOL_00004690

Identifier: 17.7.2.2.6
Parent bin: Protein biosynthesis > organelle machinery > plastidial ribosome > small ribosomal subunit proteome
